Organism: Streptomyces cupreus. Proteins placed by automatic annotation (unreviewed entries).

Sub-pathway: IMP from 5-formamido-1-(5-phospho-D-ribosyl)imidazole-4-carboxamide
Step 1 of 1: IMP cyclohydrolase (EC 3.5.4.10); phosphoribosylaminoimidazolecarboxamide formyltransferase (EC 2.1.2.3). Genes: purH (H4N64_07055, A0A7X1IZC3)
  IMP + H2O = 5-formamido-1-(5-phospho-D-ribosyl)imidazole-4-carboxamide [RHEA:18445]
  (6R)-10-formyltetrahydrofolate + 5-amino-1-(5-phospho-beta-D-ribosyl)imidazole-4-carboxamide = 5-formamido-1-(5-phospho-D-ribosyl)imidazole-4-carboxamide + (6S)-5,6,7,8-tetrahydrofolate [RHEA:22192]

Sub-pathway: N(1)-(5-phospho-D-ribosyl)glycinamide from 5-phospho-alpha-D-ribose 1-diphosphate
Step 1 of 2: amidophosphoribosyltransferase (EC 2.4.2.14). Genes: purF (H4N64_34700, A0A7X1MCV2)
  5-phospho-beta-D-ribosylamine + L-glutamate + diphosphate = 5-phospho-alpha-D-ribose 1-diphosphate + L-glutamine + H2O [RHEA:14905]
Step 2 of 2: phosphoribosylamine--glycine ligase (EC 6.3.4.13). Genes: purD (H4N64_34770, A0A7X1J9C7)
  5-phospho-beta-D-ribosylamine + glycine + ATP = N(1)-(5-phospho-beta-D-ribosyl)glycinamide + ADP + phosphate + H(+) [RHEA:17453]

Sub-pathway: N(2)-formyl-N(1)-(5-phospho-D-ribosyl)glycinamide from N(1)-(5-phospho-D-ribosyl)glycinamide (10-formyl THF route)
Step 1 of 1: phosphoribosylglycinamide formyltransferase 1 (EC 2.1.2.2). Genes: purN (H4N64_07050, A0A7X1IZC8)
  N(1)-(5-phospho-beta-D-ribosyl)glycinamide + (6R)-10-formyltetrahydrofolate = N(2)-formyl-N(1)-(5-phospho-beta-D-ribosyl)glycinamide + (6S)-5,6,7,8-tetrahydrofolate + H(+) [RHEA:15053]

Sub-pathway: 5-amino-1-(5-phospho-D-ribosyl)imidazole from N(2)-formyl-N(1)-(5-phospho-D-ribosyl)glycinamide
Step 1 of 2: phosphoribosylformylglycinamidine synthase (EC 6.3.5.3). Genes: purL (H4N64_34720, A0A7X1J9A7), purS (H4N64_34730, A0A7X1J9B1)
  N(2)-formyl-N(1)-(5-phospho-beta-D-ribosyl)glycinamide + L-glutamine + ATP + H2O = 2-formamido-N(1)-(5-O-phospho-beta-D-ribosyl)acetamidine + L-glutamate + ADP + phosphate + H(+) [RHEA:17129]
Step 1 of 2: phosphoribosylformylglycinamidine synthase (EC 6.3.5.3); glutaminase (EC 3.5.1.2). Genes: purQ (H4N64_34725, A0A7X1JED8)
  N(2)-formyl-N(1)-(5-phospho-beta-D-ribosyl)glycinamide + L-glutamine + ATP + H2O = 2-formamido-N(1)-(5-O-phospho-beta-D-ribosyl)acetamidine + L-glutamate + ADP + phosphate + H(+) [RHEA:17129]
  L-glutamine + H2O = L-glutamate + NH4(+) [RHEA:15889]
Step 2 of 2: phosphoribosylformylglycinamidine cyclo-ligase (EC 6.3.3.1). Genes: purM (H4N64_34695, A0A7X1MD48)
  2-formamido-N(1)-(5-O-phospho-beta-D-ribosyl)acetamidine + ATP = 5-amino-1-(5-phospho-beta-D-ribosyl)imidazole + ADP + phosphate + H(+) [RHEA:23032]

Sub-pathway: 5-amino-1-(5-phospho-D-ribosyl)imidazole-4-carboxylate from 5-amino-1-(5-phospho-D-ribosyl)imidazole (N5-CAIR route)
Step 1 of 2: 5-(carboxyamino)imidazole ribonucleotide synthase (EC 6.3.4.18). Genes: purK (H4N64_42015, A0A7X1JC00)
  5-amino-1-(5-phospho-beta-D-ribosyl)imidazole + hydrogencarbonate + ATP = 5-carboxyamino-1-(5-phospho-D-ribosyl)imidazole + ADP + phosphate + 2 H(+) [RHEA:19317]
Step 2 of 2: 5-(carboxyamino)imidazole ribonucleotide mutase (EC 5.4.99.18). Genes: purE (H4N64_42010, A0A7X1JC39)
  5-carboxyamino-1-(5-phospho-D-ribosyl)imidazole + H(+) = 5-amino-1-(5-phospho-D-ribosyl)imidazole-4-carboxylate [RHEA:13193]

Sub-pathway: 5-amino-1-(5-phospho-D-ribosyl)imidazole-4-carboxamide from 5-amino-1-(5-phospho-D-ribosyl)imidazole-4-carboxylate
Step 1 of 2: phosphoribosylaminoimidazolesuccinocarboxamide synthase (EC 6.3.2.6). Genes: purC (H4N64_34755, A0A7X1J9E8)
  5-amino-1-(5-phospho-D-ribosyl)imidazole-4-carboxylate + L-aspartate + ATP = (2S)-2-[5-amino-1-(5-phospho-beta-D-ribosyl)imidazole-4-carboxamido]succinate + ADP + phosphate + 2 H(+) [RHEA:22628]
Step 2 of 2: adenylosuccinate lyase (EC 4.3.2.2). Genes: H4N64_13900 (A0A7X1J1W6)
  (2S)-2-[5-amino-1-(5-phospho-beta-D-ribosyl)imidazole-4-carboxamido]succinate = 5-amino-1-(5-phospho-beta-D-ribosyl)imidazole-4-carboxamide + fumarate [RHEA:23920]
  N(6)-(1,2-dicarboxyethyl)-AMP = fumarate + AMP [RHEA:16853]

Sub-pathway: formate from 10-formyl-5,6,7,8-tetrahydrofolate
Step 1 of 1: formyltetrahydrofolate deformylase (EC 3.5.1.10). Genes: purU (H4N64_13510, A0A7X1J1Y1), purU (H4N64_24065, A0A7X1MBB5)
  (6R)-10-formyltetrahydrofolate + H2O = (6S)-5,6,7,8-tetrahydrofolate + formate + H(+) [RHEA:19833]

Pathway: IMP biosynthesis via de novo pathway (purine metabolism) in Streptomyces cupreus.
